Chromatin organisation > chromatin remodeling complexes > ATPase core components > Rad5/16-like group > Rad5-like chromatin remodeling factor
Arabidopsis thaliana, MapMan bin assignment (Mercator4 X4, Ensembl Plants 39)

Identifier: 12.4.1.5.2
Parent bin: Chromatin organisation > chromatin remodeling complexes > ATPase core components > Rad5/16-like group

Genes assigned to this bin (2):
- AT1G02670 (P-loop containing nucleoside triphosphate hydrolases superfamily protein)
- AT1G05120 (Helicase protein with RING/U-box domain-containing protein)
